Pathway: Ascorbate and aldarate metabolism - Microbacterium esteraromaticum
KEGG pathway mest00053
Organism: Microbacterium esteraromaticum (Prokaryotes > Bacteria > Actinomycetota > Microbacterium)
Projected from a reference pathway through KEGG orthologs, so not all of it need apply to this organism.
Class: Metabolism > Carbohydrate metabolism

## Reactions
* UDP-glucose => UDP-glucuronate. UDP-glucose + H2O + 2 NAD+ <=> UDP-glucuronate + 2 NADH + 2 H+ (R00286, EC 1.1.1.22). Catalysed by UDPglucose 6-dehydrogenase: PTQ19_03205, PTQ19_05980.
* L-Galactose => L-Galactono-1,4-lactone. L-Galactose + NAD+ <=> L-Galactono-1,4-lactone + NADH + H+ (R07675, EC 1.1.1.122). Catalysed by D-threo-aldose 1-dehydrogenase: PTQ19_13875.
* D-Glucuronolactone <=> D-Glucarate. D-Glucuronolactone + NAD+ + 2 H2O <=> D-Glucarate + NADH + H+ (R02957, EC 1.2.1.3). Catalysed by aldehyde dehydrogenase (NAD+): PTQ19_09155.
* 2,5-Dioxopentanoate <=> 2-Oxoglutarate. 2,5-Dioxopentanoate + NADP+ + H2O <=> 2-Oxoglutarate + NADPH + H+ (R00264, EC 1.2.1.3). Catalysed by aldehyde dehydrogenase (NAD+): PTQ19_09155.
